Organism: Oceanobacillus halophilus. Proteins placed by automatic annotation (unreviewed entries).

Member: galactokinase (EC 2.7.1.6). Genes: galK (D8M06_16155, A0A494ZVA4)
  alpha-D-galactose + ATP = alpha-D-galactose 1-phosphate + ADP + H(+) [RHEA:13553]
Member: UDP-glucose--hexose-1-phosphate uridylyltransferase (EC 2.7.7.12). Genes: galT (D8M06_16165, A0A494ZWD0)
  alpha-D-galactose 1-phosphate + UDP-alpha-D-glucose = alpha-D-glucose 1-phosphate + UDP-alpha-D-galactose [RHEA:13989]
Member: UDP-glucose 4-epimerase (EC 5.1.3.2). Genes: galE (D8M06_16160, A0A494ZVI3), galE (D8M06_09830, A0A495A1Z1), galE (D8M06_07775, A0A495A3T3), galE (D8M06_06275, A0A495A9D0)
  UDP-alpha-D-glucose = UDP-alpha-D-galactose [RHEA:22168]

Pathway: galactose metabolism (carbohydrate metabolism) in Oceanobacillus halophilus.
